Photosynthesis > calvin cycle > NADPH-dependent malate dehydrogenase
Durio zibethinus, MapMan bin assignment (PLAZA 5.0)

Identifier: 1.2.12
Parent bin: Photosynthesis > calvin cycle

Genes assigned to this bin (1):
- Duzib114G0776
